CDP-diacylglycerol degradation in Pectobacterium parmentieri

Class: Phospholipid metabolism. Proteins placed by automatic annotation (unreviewed entries).

Sub-pathway: phosphatidate from CDP-diacylglycerol
Step 1 of 1: CDP-diacylglycerol diphosphatase (EC 3.6.1.26). Genes: W5S_1748 (A0A0H3I3B3)
  a CDP-1,2-diacyl-sn-glycerol + H2O = a 1,2-diacyl-sn-glycero-3-phosphate + CMP + 2 H(+) [RHEA:15221]
